Fatty acid biosynthesis in Pseudochrobactrum saccharolyticum

Class: Lipid metabolism. Proteins placed by automatic annotation (unreviewed entries).

Member: enoyl-[acyl-carrier-protein] reductase (NADH) (EC 1.3.1.9). Genes: HNQ68_000877 (A0A7W8AHK4), HNQ68_000152 (A0A7W8ELP2)
  a 2,3-saturated acyl-[ACP] + NAD(+) = a (2E)-enoyl-[ACP] + NADH + H(+) [RHEA:10240]
Member: beta-ketoacyl-[acyl-carrier-protein] synthase III (EC 2.3.1.180). Genes: fabH (HNQ68_003339, A0A7W8ERB1)
  malonyl-[ACP] + acetyl-CoA + H(+) = 3-oxobutanoyl-[ACP] + CO2 + CoA [RHEA:12080]
Member: 3-hydroxyacyl-[acyl-carrier-protein] dehydratase (EC 4.2.1.59); trans-2-decenoyl-[acyl-carrier-protein] isomerase (EC 5.3.3.14). Genes: fabA (HNQ68_000879, A0A7W8AH74)
  a (3R)-hydroxyacyl-[ACP] = a (2E)-enoyl-[ACP] + H2O [RHEA:13097]
  (3R)-hydroxydecanoyl-[ACP] = (2E)-decenoyl-[ACP] + H2O [RHEA:41860]
  (2E)-decenoyl-[ACP] = (3Z)-decenoyl-[ACP] [RHEA:23568]
Member: 3-oxoacyl-[acyl-carrier-protein] reductase (EC 1.1.1.100). Genes: HNQ68_003243 (A0A7W8ANY5)
  a (3R)-hydroxyacyl-[ACP] + NADP(+) = a 3-oxoacyl-[ACP] + NADPH + H(+) [RHEA:17397]
Member: beta-ketoacyl-[acyl-carrier-protein] synthase I (EC 2.3.1.41); beta-ketoacyl-[acyl-carrier-protein] synthase II (EC 2.3.1.179). Genes: HNQ68_003245 (A0A7W8ALN7)
  a fatty acyl-[ACP] + malonyl-[ACP] + H(+) = a 3-oxoacyl-[ACP] + holo-[ACP] + CO2 [RHEA:22836]
  (9Z)-hexadecenoyl-[ACP] + malonyl-[ACP] + H(+) = 3-oxo-(11Z)-octadecenoyl-[ACP] + holo-[ACP] + CO2 [RHEA:55040]
Other members. Genes: HNQ68_001699 (A0A7W8AJ31), acpP (HNQ68_003244, A0A7W8ANX9)
